Heme O biosynthesis in Corynebacterium incognitum

Class: Porphyrin-containing compound metabolism. Proteins placed by automatic annotation (unreviewed entries).

Sub-pathway: heme O from protoheme
Step 1 of 1: heme o synthase (EC 2.5.1.141). Genes: ctaB (H0194_00545, A0A7G7CPT4)
  heme b + (2E,6E)-farnesyl diphosphate + H2O = Fe(II)-heme o + diphosphate [RHEA:28070]
